Cell wall organisation > lignin > monolignol conjugation and polymerization > lignin laccase
Daucus carota, MapMan bin assignment (PLAZA 5.0)

Identifier: 21.6.2.2
Parent bin: Cell wall organisation > lignin > monolignol conjugation and polymerization

Genes assigned to this bin (9):
DCAR_005898 DCAR_011786 DCAR_015451 DCAR_015633 DCAR_015652 DCAR_018725 DCAR_019324 DCAR_028756 DCAR_028825
